Organism: Oceanidesulfovibrio marinus CS1, genome GCF_013085545.1 (Thermodesulfobacteriota); 12 of 18 orthologous groups of one pathway present.

- GlpA, Glycerol-3-phosphate dehydrogenase (COG0578; EC 1.1.5.3): E8L03_RS18835 (WP_244963582.1, 531 aa), E8L03_RS18860 (WP_171268184.1, 519 aa)
  a quinone + sn-glycerol 3-phosphate = dihydroxyacetone phosphate + a quinol
- GpsA, Glycerol-3-phosphate dehydrogenase (COG0240; EC 1.1.1.94): E8L03_RS10380 (WP_171267301.1, 330 aa)
  (1) sn-glycerol 3-phosphate + NAD(+) = dihydroxyacetone phosphate + NADH + H(+). (2) sn-glycerol 3-phosphate + NADP(+) = dihydroxyacetone phosphate + NADPH + H(+)
- GldA, Glycerol dehydrogenase (COG0371; EC 1.1.1.6): E8L03_RS12890 (WP_144306811.1, 368 aa)
  glycerol + NAD(+) = dihydroxyacetone + NADH + H(+)
- Idi, Isopentenyldiphosphate isomerase (COG1443; EC 5.3.3.2): E8L03_RS03915 (WP_171266632.1, 187 aa)
  isopentenyl diphosphate = dimethylallyl diphosphate
- LldD, Isopentenyl-diphosphate delta-isomerase (COG1304; EC 5.3.3.2): E8L03_RS04125 (WP_144234605.1, 342 aa), E8L03_RS11000 (WP_171267371.1, 337 aa)
  isopentenyl diphosphate = dimethylallyl diphosphate
- Dxr, 1-deoxy-D-xylulose 5-phosphate reductoisomerase (COG0743; EC 1.1.1.267): E8L03_RS09600 (WP_171267222.1, 409 aa)
  2-C-methyl-D-erythritol 4-phosphate + NADP(+) = 1-deoxy-D-xylulose 5-phosphate + NADPH + H(+)
- IspA, Geranylgeranyl pyrophosphate synthase (COG0142; EC 2.5.1.10): E8L03_RS02525 (WP_144305586.1, 308 aa), E8L03_RS10325 (WP_171267296.1, 347 aa)
  isopentenyl diphosphate + (2E)-geranyl diphosphate = (2E,6E)-farnesyl diphosphate + diphosphate
- IspD, 2-C-methyl-D-erythritol 4-phosphate cytidylyltransferase (COG1211; EC 2.7.7.60): E8L03_RS04715 (WP_171266700.1, 394 aa)
  2-C-methyl-D-erythritol 4-phosphate + CTP + H(+) = 4-CDP-2-C-methyl-D-erythritol + diphosphate
- IspE, 4-diphosphocytidyl-2-C-methyl-D-erythritol 2-phosphate synthase (COG1947; EC 2.7.1.148): E8L03_RS04590 (WP_171266694.1, 301 aa)
  4-CDP-2-C-methyl-D-erythritol + ATP = 4-CDP-2-C-methyl-D-erythritol 2-phosphate + ADP + H(+)
- IspF, 2-C-methyl-D-erythritol 2,4-cyclodiphosphate synthase (COG0245; EC 4.6.1.12): E8L03_RS04715 (WP_171266700.1, 394 aa)
  4-CDP-2-C-methyl-D-erythritol 2-phosphate = 2-C-methyl-D-erythritol 2,4-cyclic diphosphate + CMP
- IspG, 4-hydroxy-3-methylbut-2-enyl diphosphate synthase IspG/GcpE (COG0821; EC 1.17.7.1;EC 1.17.7.3): E8L03_RS02500 (WP_235896599.1, 374 aa)
  (2E)-4-hydroxy-3-methylbut-2-enyl diphosphate + 2 oxidized [2Fe-2S]-[ferredoxin] + H2O = 2-C-methyl-D-erythritol 2,4-cyclic diphosphate + 2 reduced [2Fe-2S]-[ferredoxin] + H(+); (2E)-4-hydroxy-3-methylbut-2-enyl diphosphate + oxidized [flavodoxin] + H2O + 2 H(+) = 2-C-methyl-D-erythritol 2,4-cyclic diphosphate + reduced [flavodoxin]
- IspH, 4-Hydroxy-3-methylbut-2-enyl diphosphate reductase IspH (COG0761; EC 1.17.7.4): E8L03_RS12365 (WP_171268483.1, 272 aa)
  (1) isopentenyl diphosphate + 2 oxidized [2Fe-2S]-[ferredoxin] + H2O = (2E)-4-hydroxy-3-methylbut-2-enyl diphosphate + 2 reduced [2Fe-2S]-[ferredoxin] + 2 H(+). (2) dimethylallyl diphosphate + 2 oxidized [2Fe-2S]-[ferredoxin] + H2O = (2E)-4-hydroxy-3-methylbut-2-enyl diphosphate + 2 reduced [2Fe-2S]-[ferredoxin] + 2 H(+)
Not found in this genome: DAK1 (COG2376), PksG (COG3425), HMG1 (COG1257), ERG12 (COG1577), ERG8 (COG3890), MVD1 (COG3407)

Pathway or system: Isoprenoid biosynthesis.
